L-phenylalanine biosynthesis in Salirhabdus euzebyi

Class: Amino-acid biosynthesis. Proteins placed by automatic annotation (unreviewed entries).

Sub-pathway: phenylpyruvate from prephenate
Step 1 of 1: prephenate dehydratase (EC 4.2.1.51). Genes: pheA (HNQ94_000328, A0A841PSI8)
  prephenate + H(+) = 3-phenylpyruvate + CO2 + H2O [RHEA:21648]
